Photosynthesis > photophosphorylation > cyclic electron flow
Coffea canephora, MapMan bin assignment (PLAZA 5.0)

Identifier: 1.1.6
Parent bin: Photosynthesis > photophosphorylation
Child terms with annotated genes: Photosynthesis > photophosphorylation > cyclic electron flow > PGR5-PGRL1 complex (2)

Photosynthesis > photophosphorylation > cyclic electron flow > PGR5-PGRL1 complex (2):
- Cc03_g06030
- Cc08_g13730
